L-valine degradation in Orthonyx spaldingii

Class: Amino-acid degradation. Proteins placed by automatic annotation (unreviewed entries).

Member: 3-hydroxyisobutyryl-CoA hydrolase (EC 3.1.2.4). Genes: Hibch (ORTSPA_R06248, A0A7K8GH28)
  3-hydroxy-2-methylpropanoyl-CoA + H2O = 3-hydroxy-2-methylpropanoate + CoA + H(+) [RHEA:20888]
